# Lysine biosynthesis - Mycobacterium kiyosense
KEGG pathway mky00300
Organism: Mycobacterium kiyosense (Prokaryotes > Bacteria > Actinomycetota > Mycobacterium)
The steps and any description are KEGG's general ones. This genome's genes are matched to them by orthology.
Only part of this genome's gene assignments is listed here.
Class: Metabolism > Amino acid metabolism

Lysine biosynthesis, succinyl-DAP pathway, aspartate => lysine (module M00016, complete in this genome)
Step 1: L-Aspartate => 4-Phospho-L-aspartate. ATP + L-Aspartate <=> ADP + 4-Phospho-L-aspartate (R00480, EC 2.7.2.4). Catalysed by aspartate kinase: ask (IWGMT90018_59510).
Step 2: 4-Phospho-L-aspartate => L-Aspartate 4-semialdehyde. L-Aspartate 4-semialdehyde + Orthophosphate + NADP+ <=> 4-Phospho-L-aspartate + NADPH + H+ (R02291, EC 1.2.1.11). Catalysed by aspartate-semialdehyde dehydrogenase: asd (IWGMT90018_59500).
Step 3: L-Aspartate 4-semialdehyde => (2S,4S)-4-Hydroxy-2,3,4,5-tetrahydrodipicolinate. L-Aspartate 4-semialdehyde + Pyruvate <=> (2S,4S)-4-Hydroxy-2,3,4,5-tetrahydrodipicolinate + H2O (R10147, EC 4.3.3.7). Catalysed by 4-hydroxy-tetrahydrodipicolinate synthase: dapA2 (IWGMT90018_16580), dapA (IWGMT90018_38660), IWGMT90018_42060.
Step 4: (2S,4S)-4-Hydroxy-2,3,4,5-tetrahydrodipicolinate => 2,3,4,5-Tetrahydrodipicolinate. 2,3,4,5-Tetrahydrodipicolinate + NAD+ + H2O <=> (2S,4S)-4-Hydroxy-2,3,4,5-tetrahydrodipicolinate + NADH + H+ (R04198, EC 1.17.1.8). Catalysed by 4-hydroxy-tetrahydrodipicolinate reductase: IWGMT90018_16270, dapB_3 (IWGMT90018_38980). Alternatively: 2,3,4,5-Tetrahydrodipicolinate + NADP+ + H2O <=> (2S,4S)-4-Hydroxy-2,3,4,5-tetrahydrodipicolinate + NADPH + H+ (R04199, EC 1.17.1.8). Catalysed by 4-hydroxy-tetrahydrodipicolinate reductase: IWGMT90018_16270, dapB_3.
Step 5: 2,3,4,5-Tetrahydrodipicolinate => N-Succinyl-2-L-amino-6-oxoheptanedioate. Succinyl-CoA + 2,3,4,5-Tetrahydrodipicolinate + H2O <=> CoA + N-Succinyl-2-L-amino-6-oxoheptanedioate (R04365, EC 2.3.1.117). Catalysed by 2,3,4,5-tetrahydropyridine-2,6-dicarboxylate N-succinyltransferase: dapD (IWGMT90018_48560).
Step 6: N-Succinyl-2-L-amino-6-oxoheptanedioate <=> N-Succinyl-LL-2,6-diaminoheptanedioate. N-Succinyl-LL-2,6-diaminoheptanedioate + 2-Oxoglutarate <=> N-Succinyl-2-L-amino-6-oxoheptanedioate + L-Glutamate (R04475, EC 2.6.1.17). Catalysed by acetylornithine/N-succinyldiaminopimelate aminotransferase: IWGMT90018_32390; N-succinyldiaminopimelate aminotransferase: dapC (IWGMT90018_53650).
Step 7: N-Succinyl-LL-2,6-diaminoheptanedioate => LL-2,6-Diaminoheptanedioate. N-Succinyl-LL-2,6-diaminoheptanedioate + H2O <=> Succinate + LL-2,6-Diaminoheptanedioate (R02734, EC 3.5.1.18). Catalysed by succinyl-diaminopimelate desuccinylase: dapE (IWGMT90018_48550).
Step 8: LL-2,6-Diaminoheptanedioate <=> meso-2,6-Diaminoheptanedioate (R02735, EC 5.1.1.7). Catalysed by diaminopimelate epimerase: dapF (IWGMT90018_38430).
Step 9: meso-2,6-Diaminoheptanedioate => L-Lysine. meso-2,6-Diaminoheptanedioate <=> L-Lysine + CO2 (R00451, EC 4.1.1.20). Catalysed by diaminopimelate decarboxylase: lysA (IWGMT90018_42840), IWGMT90018_51350.

Further reactions
  meso-2,6-Diaminoheptanedioate => UDP-N-acetylmuramoyl-L-alanyl-gamma-D-glutamyl-meso-2,6-diaminopimelate. ATP + UDP-N-acetylmuramoyl-L-alanyl-D-glutamate + meso-2,6-Diaminoheptanedioate <=> ADP + Orthophosphate + UDP-N-acetylmuramoyl-L-alanyl-gamma-D-glutamyl-meso-2,6-diaminopimelate (R02788, EC 6.3.2.13). Catalysed by UDP-N-acetylmuramoyl-L-alanyl-D-glutamate--2,6-diaminopimelate ligase: murE (IWGMT90018_25250).
  UDP-N-acetylmuramoyl-L-alanyl-gamma-D-glutamyl-meso-2,6-diaminopimelate => UDP-N-acetylmuramoyl-L-alanyl-D-glutamyl-6-carboxy-L-lysyl-D-alanyl-D-alanine. ATP + UDP-N-acetylmuramoyl-L-alanyl-gamma-D-glutamyl-meso-2,6-diaminopimelate + D-Alanyl-D-alanine <=> ADP + Orthophosphate + UDP-N-acetylmuramoyl-L-alanyl-D-glutamyl-6-carboxy-L-lysyl-D-alanyl-D-alanine (R04617, EC 6.3.2.10). Catalysed by UDP-N-acetylmuramoyl-tripeptide--D-alanyl-D-alanine ligase: IWGMT90018_25260.
  L-Homoserine <=> L-Aspartate 4-semialdehyde. L-Homoserine + NAD+ <=> L-Aspartate 4-semialdehyde + NADH + H+ (R01773, EC 1.1.1.3). Catalysed by homoserine dehydrogenase: hom (IWGMT90018_42830).
  L-Homoserine <=> L-Aspartate 4-semialdehyde. L-Homoserine + NADP+ <=> L-Aspartate 4-semialdehyde + NADPH + H+ (R01775, EC 1.1.1.3). Catalysed by homoserine dehydrogenase: hom.

Modules complete in this genome
  Lysine biosynthesis, succinyl-DAP pathway, aspartate => lysine (M00016)
